# Arginine and proline metabolism - Anaplasma platys
KEGG pathway aplt00330
Organism: Anaplasma platys (Prokaryotes > Bacteria > Alphaproteobacteria > Anaplasma)
Genes are placed on KEGG's reference pathway by orthology. The organism may not use every step.
Class: Metabolism > Amino acid metabolism

Proline degradation, proline => glutamate (module M00970, complete in this genome):
Step 1: L-Proline => (S)-1-Pyrroline-5-carboxylate. L-Proline + Quinone <=> (S)-1-Pyrroline-5-carboxylate + Hydroquinone (R01253, EC 1.5.5.2). Catalysed by RHH-type transcriptional regulator, proline utilization regulon repressor / proline dehydrogenase / delta 1-pyrroline-5-carboxylate dehydrogenase: putA_1 (ANPL_02560).
Step 2: (S)-1-Pyrroline-5-carboxylate <=> L-Glutamate 5-semialdehyde. L-Glutamate 5-semialdehyde <=> (S)-1-Pyrroline-5-carboxylate + H2O (R03314). Non-enzymatic.
Step 3: L-Glutamate 5-semialdehyde => L-Glutamate. L-Glutamate 5-semialdehyde + NADP+ + H2O <=> L-Glutamate + NADPH + H+ (R13148, EC 1.2.1.88). Catalysed by RHH-type transcriptional regulator, proline utilization regulon repressor / proline dehydrogenase / delta 1-pyrroline-5-carboxylate dehydrogenase: putA_1.

Further reactions:
  L-Glutamate 5-semialdehyde => L-Glutamate. L-Glutamate 5-semialdehyde + NAD+ + H2O <=> L-Glutamate + NADH + H+ (R00245, EC 1.2.1.88). Catalysed by RHH-type transcriptional regulator, proline utilization regulon repressor / proline dehydrogenase / delta 1-pyrroline-5-carboxylate dehydrogenase: putA_1.
  (S)-1-Pyrroline-5-carboxylate => L-Glutamate. (S)-1-Pyrroline-5-carboxylate + NAD+ + 2 H2O <=> L-Glutamate + NADH + H+ (R00707, EC 1.2.1.88). Catalysed by RHH-type transcriptional regulator, proline utilization regulon repressor / proline dehydrogenase / delta 1-pyrroline-5-carboxylate dehydrogenase: putA_1.
  L-4-Hydroxyglutamate semialdehyde => L-erythro-4-Hydroxyglutamate. L-erythro-4-Hydroxyglutamate + NADH + H+ <=> L-4-Hydroxyglutamate semialdehyde + NAD+ + H2O (R05051, EC 1.2.1.88). Catalysed by RHH-type transcriptional regulator, proline utilization regulon repressor / proline dehydrogenase / delta 1-pyrroline-5-carboxylate dehydrogenase: putA_1.
  L-erythro-4-Hydroxyglutamate => (4R)-4-Hydroxy-2-oxoglutarate. L-erythro-4-Hydroxyglutamate + 2-Oxoglutarate <=> (4R)-4-Hydroxy-2-oxoglutarate + L-Glutamate (R05052, EC 2.6.1.1). Catalysed by aspartate aminotransferase: ANPL_02465.
  L-1-Pyrroline-3-hydroxy-5-carboxylate => L-erythro-4-Hydroxyglutamate. L-1-Pyrroline-3-hydroxy-5-carboxylate + NAD+ + 2 H2O <=> L-erythro-4-Hydroxyglutamate + NADH + H+ (R04444, EC 1.2.1.88). Catalysed by RHH-type transcriptional regulator, proline utilization regulon repressor / proline dehydrogenase / delta 1-pyrroline-5-carboxylate dehydrogenase: putA_1.
  L-1-Pyrroline-3-hydroxy-5-carboxylate => L-erythro-4-Hydroxyglutamate. L-1-Pyrroline-3-hydroxy-5-carboxylate + NADP+ + 2 H2O <=> L-erythro-4-Hydroxyglutamate + NADPH + H+ (R04445, EC 1.2.1.88). Catalysed by RHH-type transcriptional regulator, proline utilization regulon repressor / proline dehydrogenase / delta 1-pyrroline-5-carboxylate dehydrogenase: putA_1.

Compounds on the reference map, across all species:
Peptide; S-Adenosyl-L-methionine; Pyruvate; L-Glutamate; Glyoxylate; L-Arginine; L-Ornithine; Urea; Putrescine; L-Proline; Agmatine; Sarcosine; p-Coumaroyl-CoA; Creatine; Spermidine; 4-Aminobutanoate; Feruloyl-CoA; 5-Aminopentanoate; N-Carbamoylputrescine; L-Aspartate 4-semialdehyde; Nitric oxide; 4-Aminobutyraldehyde; Guanidinoacetate; Spermine; D-Proline; Creatinine; Homocarnosine; 1,3-Diaminopropane; 4-Guanidinobutanoate; N-Carbamoylsarcosine; 5-Amino-2-oxopentanoic acid; S-Adenosylmethioninamine; Hydroxyproline; L-Glutamate 5-semialdehyde; N-Acetyl-L-glutamate 5-semialdehyde; Nopaline; Phosphocreatine; N-Methylhydantoin; 4-Guanidinobutanal; N-Acetylputrescine; 4-Acetamidobutanoate; 4-Guanidinobutanamide; Phosphoguanidinoacetate; L-Glutamyl 5-phosphate; N2-Succinyl-L-arginine; Norspermidine; N2-Succinyl-L-ornithine; 1-Pyrroline-2-carboxylate; 5-Guanidino-2-oxopentanoate; (S)-1-Pyrroline-5-carboxylate; Octopine; L-1-Pyrroline-3-hydroxy-5-carboxylate; trans-3-Hydroxy-L-proline; N-Succinyl-L-glutamate; N-Succinyl-L-glutamate 5-semialdehyde; N(omega)-Hydroxyarginine; N4-Acetylaminobutanal; L-4-Hydroxyglutamate semialdehyde; L-Arginine phosphate; (4R)-4-Hydroxy-2-oxoglutarate; L-erythro-4-Hydroxyglutamate; Feruloylputrescine; gamma-L-Glutamylputrescine; gamma-Glutamyl-gamma-aminobutyraldehyde; 4-(L-gamma-Glutamylamino)butanoate; Carboxyspermidine; Carboxynorspermidine; p-Coumaroylputrescine; cis-3-Hydroxy-L-proline; N1-(3-Aminopropyl)agmatine; N1-[(S)-3-amino-3-carboxypropyl]agmatine

Modules complete in this genome:
  Proline degradation, proline => glutamate (M00970)

Related pathways:
  Citrate cycle (TCA cycle); Arginine biosynthesis; Alanine, aspartate and glutamate metabolism; Glycine, serine and threonine metabolism; Cysteine and methionine metabolism; Lysine degradation; Glutathione metabolism; Glyoxylate and dicarboxylate metabolism; Pantothenate and CoA biosynthesis
